# NAC047 targets

Organism: Arabidopsis thaliana
Source: PlantRegMap
Method: promoter scan with the factor's binding motif, no further support

Genes with the motif in their promoter (247):
AT3G27420, AT4G12735, ATCG00450, AT1G13510, ALATS, AT3G03290, AT5G39330, AT5G42840, AT1G06270, AT2G27310, ELF5A-3, AT3G52270, AT5G45200, AT2G43120, APC1, AT2G23650, AT5G17950, AT2G16668, AT3G46720, AT3G10190, AT5G04680, FKF1, AT1G55820, AT4G10845, AT1G55340,
AT1G67170, AT1G04540, CYTC-2, AT3G10180, AT2G17705, AT2G29370, PYL3, AT3G45950, AT4G29640, AT5G50130, AT5G15500, AT5G41900, ARFC1, AT1G19330, AT3G57120, AT2G13463, KAN3, AT3G15909, AT5G26617, AT5G35120, AT3G13898, AT3G01190, AT1G50603, AT1G51860, AT2G38370,
AT4G22310, CYP716A1, AT5G04045, scpl44, MIR866, AT3G15111, AT3G19690, AT2G43440, AT3G32200, AT3G50651, AT4G11970, UGLYAH, CYCD1;1, AT5G22791, LUL2, EMB3012, AT5G48130, AT1G58055, AT1G23150, AT3G13882, AT5G62400, AT1G20220, RLP7, AT5G58400, AT5G57080,
AT5G66470, AT1G46840, AT2G25450, GTE6, AT1G77145, AT5G65570, SBP2, LPAT5, AT1G01770, UGT73B3, AT3G52480, GRP18, AT1G05350, AT1G09370, AT4G01985, AT1G01760, AT4G05380, AT2G03850, AT3G58520, LBD7, BHLH92, ADC1, AT1G67160, AT5G20940, AT3G16175,
AT3G16220, EBS3, AT5G21030, MIR163, AT1G77890, AT2G18720, AT1G08610, AT2G18969, AT5G62620, AT1G09590, NOI, OZF1, KNAT6, AT4G39670, AT1G71150, AT5G24355, AT1G58050, AO1, RD19, AMR1, PGSIP4, AT1G23149, Cand7, AT3G51870, AT1G75050,
AT5G35450, OASA2, GAUT4, AT1G43722, AT4G17580, AT3G51570, AT2G41312, UBP14, AT4G31960, GGT4, AT3G13070, ORG1, AT5G48620, TLP7, ARI5, AT3G27416, ATTPPA, ATG2, AT2G09388, ABC4, MIR865, AT1G71250, AT5G06590, CLH1, FUT13,
PRN, emb2170, AT4G16220, AT2G18721, AT3G56750, AT2G32150, AT1G78150, BGAL17, AT1G12190, AT2G10608, AGL97, AT3G10460, AT3G15910, AT5G44630, KEA3, PLDGAMMA2, BGLU34, AT2G26800, AT2G45030, AT5G36160, AT3G05980, EER5, AT5G54820, AT1G23830, AT2G17280,
AT1G53025, RLP48, AT2G20670, KMS2, AT3G13800, AT1G02816, AT3G14820, AT1G36925, AT1G50110, AT4G20790, UBQ14, MLP28, AT1G21520, SCL1, AT2G31490, WRNEXO, AT3G51390, RPS15, AT3G18860, AT5G16360, PGM, AT4G24920, AT3G51560, ALC, AT5G66520,
AT3G13500, SOL1, RALFL32, AT1G49952, AT5G01225, SUVH9, AT1G17350, AT5G25590, AT2G02970, AT3G05510, GGP3, AT5G03550, OEP16-3, AT3G05350, AT2G34100, AT3G15760, AT1G77570, AT2G18210, RPA70B, AT1G77160, AT3G60790, AT4G31620, MFP2, AT1G03510, AT5G28590,
AT1G78140, AT5G07170, CDC20.3, NAC048, AT1G51090, AT2G22760, AT1G19680, GAMMA CA3, AT5G24640, AT3G24820, AT5G15510, AT4G14160, AT5G20160, BGLU35, AT3G29305, AT3G14830, AT3G58450, AT1G24200, UGT88A1, PTR1, BGLU11, GATA5

Transcription factor gene: AT3G04070
Family: NAC
Product: NAC domain containing protein 47
